Organism: Pan troglodytes

Receptors in cell-cell communication lists:
1. FZD1: listed by ConnectomeDB2025; inferred from the human pair; PMID 31216173
2. FZD2: listed by ConnectomeDB2025; inferred from the human pair; PMID 25605717, 31216173
3. FZD4: listed by ConnectomeDB2025; inferred from the human pair; PMID 25605717
4. FZD5: listed by ConnectomeDB2025; inferred from the human pair; PMID 25605717
5. FZD6: listed by ConnectomeDB2025; inferred from the human pair; PMID 15265686, 21541287, 24873871, 31216173
6. FZD7: listed by ConnectomeDB2025; inferred from the human pair; PMID 25605717
7. FZD8: listed by ConnectomeDB2025; inferred from the human pair; PMID 25605717
8. LRP5: listed by ConnectomeDB2025; inferred from the human pair; PMID 31216173
9. LRP6: listed by ConnectomeDB2025; inferred from the human pair; PMID 31216173

Ligand: WNT4